Pathway: Glycerolipid metabolism - Planctobacterium marinum
KEGG pathway pmaw00561
Organism: Planctobacterium marinum (Prokaryotes > Bacteria > other Gammaproteobacteria > Planctobacterium)
Derived from the reference map by orthology, which does not show that the pathway is active here.
Only part of this genome's gene assignments is listed here.
Class: Metabolism > Lipid metabolism

Acylglycerol degradation (module M00098, partly present):
1) Triacylglycerol => 1,2-Diacyl-sn-glycerol. Triacylglycerol + H2O <=> 1,2-Diacyl-sn-glycerol + Fatty acid (R02250, EC 3.1.1.3). Catalysed by triacylglycerol lipase: MACH26_38860.
2) 1,2-Diacyl-sn-glycerol => 1-Acylglycerol. 1,2-Diacyl-sn-glycerol + H2O <=> 1-Acylglycerol + Fatty acid (R02687, EC 3.1.1.3). Catalysed by triacylglycerol lipase: MACH26_38860.
3) 1-Acylglycerol => Glycerol. Reaction R01351.

Further reactions:
- sn-Glycerol 3-phosphate => 1-Acyl-sn-glycerol 3-phosphate. sn-Glycerol 3-phosphate + Acyl-CoA <=> 1-Acyl-sn-glycerol 3-phosphate + CoA (R00851, EC 2.3.1.15). Catalysed by glycerol-3-phosphate O-acyltransferase: plsB (MACH26_00720).
- 1-Acyl-sn-glycerol 3-phosphate => Phosphatidate. Phosphatidate + CoA <=> 1-Acyl-sn-glycerol 3-phosphate + Acyl-CoA (R02241, EC 2.3.1.51). Catalysed by 1-acyl-sn-glycerol-3-phosphate acyltransferase: plsC (MACH26_04510).
- 1,2-Diacyl-sn-glycerol => Triacylglycerol. Triacylglycerol + CoA <=> 1,2-Diacyl-sn-glycerol + Acyl-CoA (R02251, EC 2.3.1.20). Catalysed by wax synthase / diacylglycerol O-acyltransferase: MACH26_11580, MACH26_16170.
- Glycerol => sn-Glycerol 3-phosphate. ATP + Glycerol <=> ADP + sn-Glycerol 3-phosphate (R00847, EC 2.7.1.30). Catalysed by glycerol kinase: glpK1 (MACH26_11030).
- Acyl phosphate + sn-Glycerol 3-phosphate => 1-Acyl-sn-glycerol 3-phosphate. Acyl phosphate + sn-Glycerol 3-phosphate <=> 1-Acyl-sn-glycerol 3-phosphate + Orthophosphate (R12241, EC 2.3.1.275). Catalysed by acyl phosphate:glycerol-3-phosphate acyltransferase: plsY (MACH26_08040).
- 1,2-Diacyl-sn-glycerol => Phosphatidate. ATP + 1,2-Diacyl-sn-glycerol <=> ADP + Phosphatidate (R02240, EC 2.7.1.107). Catalysed by diacylglycerol kinase (ATP): dgkA (MACH26_02160).
- D-Glyceraldehyde <=> D-Glycerate. D-Glyceraldehyde + NAD+ + H2O <=> D-Glycerate + NADH + H+ (R01752, EC 1.2.1.3). Catalysed by aldehyde dehydrogenase (NAD+): MACH26_01890.
- D-Glycerate => 3-Phospho-D-glycerate. ATP + D-Glycerate <=> ADP + 3-Phospho-D-glycerate (R01514, EC 2.7.1.31). Catalysed by D-glycerate 3-kinase: MACH26_24040.
- Acyl-[acyl-carrier protein] => Acyl phosphate. Acyl-[acyl-carrier protein] + Orthophosphate <=> Acyl phosphate + Acyl-carrier protein (R12240, EC 2.3.1.274). Catalysed by phosphate acyltransferase: plsX (MACH26_21700).
